Acetyl-CoA biosynthesis in Streptomyces kanasensis

Class: Metabolic intermediate biosynthesis. Proteins placed by automatic annotation (unreviewed entries).

Sub-pathway: acetyl-CoA from acetate
Step 1 of 2: acetate kinase (EC 2.7.2.1). Genes: ackA (ATE80_20210, A0A124ECB0)
  acetate + ATP = acetyl phosphate + ADP [RHEA:11352]
Step 2 of 2: phosphate acetyltransferase (EC 2.3.1.8). Genes: ATE80_20215 (A0A100Y3P3)
  acetyl-CoA + phosphate = acetyl phosphate + CoA [RHEA:19521]
